Sulfur metabolism in Corynebacterium fournierii Marseille P2948
Subsystem of EMBL GEMs Corynebacterium fournierii Marseille P2948, a genome-scale metabolic model of Corynebacterium fournierii Marseille P2948. It holds 6 reactions and 3 genes.
The model file names no subsystems; reactions are grouped by the subsystem or pathway that their identifiers have in BiGG, VMH, KEGG or MetaCyc, so a group may be only a fragment of its pathway.

1. FMNH2 dependent monooxygenase (FDMOtau)
   Reduced FMN + O2 + Taurine => Aminoacetaldehyde + FMN + H+ + H2O + Sulfite  (cytosol)

2. Aminoacetaldehyde oxidation (ALDD31)
   Aminoacetaldehyde + H2O + NAD+ => Glycine + 2 H+ + NADH  (cytosol)
   Genes: WP_085957181.1

3. Sulfite reductase (NADPH2) (SULRi), EC 1.8.1.2
   5 H+ + 3 NADPH + Sulfite => 3 H2O + Hydrogen sulfide + 3 NADP+  (cytosol)

4. MSHAMID
   H2O + Bimane conjugated mycothiol (mtb) => 1D-myo-inositol 2-deoxy-D-glucopyranoside + Acetyl-cystine-bimane  (cytosol)
   Genes: WP_085957475.1

5. Mycothiol synthase (MSHS)
   Acetyl-CoA + Cys-1D-myo-inositol 2-deoxy-D-glucopyranoside => CoA + Mycothiol (reduced)  (cytosol)
   Genes: WP_085958394.1

6. PAPSSH, EC 3.6.2.2
   H2O + 3'-Phosphoadenylyl sulfate => 2 H+ + Adenosine 3',5'-bisphosphate + Sulfate  (cytosol)

Genes: WP_085957181.1, WP_085957475.1, WP_085958394.1